FMN biosynthesis in Thermomonas carbonis

Class: Cofactor biosynthesis. Proteins placed by automatic annotation (unreviewed entries).

Sub-pathway: FMN from riboflavin (ATP route)
Step 1 of 1: riboflavin kinase (EC 2.7.1.26); FAD synthase (EC 2.7.7.2). Genes: H9L16_15640 (A0A7G9SQA5)
  riboflavin + ATP = FMN + ADP + H(+) [RHEA:14357]
  FMN + ATP + H(+) = FAD + diphosphate [RHEA:17237]
